Pyridoxal 5'-phosphate salvage in Aquimarina algiphila

Class: Cofactor metabolism. Proteins placed by automatic annotation (unreviewed entries).

Sub-pathway: pyridoxal 5'-phosphate from pyridoxine 5'-phosphate
Step 1 of 1: pyridoxal 5'-phosphate synthase (EC 1.4.3.5). Genes: pdxH (FOF46_00595, A0A554VS79)
  pyridoxine 5'-phosphate + O2 = pyridoxal 5'-phosphate + H2O2 [RHEA:15149]
  pyridoxamine 5'-phosphate + O2 + H2O = pyridoxal 5'-phosphate + H2O2 + NH4(+) [RHEA:15817]
